Adrenaline signalling through Alpha-2 adrenergic receptor

Organism: Xenopus tropicalis
Source: Reactome R-XTR-392023; GO: platelet activation (GO:0030168)

Inferred computationally, by protein orthology, from the curated human pathway; names of forms and residue numbers follow that pathway's proteins.

Part of: Platelet Aggregation (Plug Formation)

Evidence (PubMed): 8099279, 10636873, 2823383

Steps:

Step 1. ADRA2A,B,C bind ADR,NAd
Equation: ADRA2A,B,C [plasma membrane] + ADR, NAd [extracellular region] → ADRA2A,B,C:ADR,NAd [plasma membrane]
Where:
  ADRA2A,B,C = any of ADRA2A, ADRA2B, ADRA2C
  ADR, NAd = any of ADR, NAd
  ADR = (R)-adrenaline(1+)
  NAd = (R)-noradrenaline(1+)
  ADRA2A,B,C:ADR,NAd = complex of ADRA2A,B,C, ADR, NAd
Evidence (PubMed): 2172775, 8396931, 2823383

Members (3): adra2a, adra2b, adra2c